Pathway: O-Antigen repeat unit biosynthesis - Pantoea alhagi
KEGG pathway palh00542
Organism: Pantoea alhagi (Prokaryotes > Bacteria > Enterobacteria > Pantoea)
The steps and any description are KEGG's general ones. This genome's genes are matched to them by orthology.
Class: Metabolism > Glycan biosynthesis and metabolism

[Genes]
B1H58_08515: undecaprenyl-phosphate alpha-N-acetylglucosaminyl 1-phosphate transferase [K02851; EC 2.7.8.33, 2.7.8.35]
